Organism: Saccharolobus shibatae. Proteins placed by automatic annotation (unreviewed entries).

Sub-pathway: L-seryl-tRNA(Sec) from L-serine and tRNA(Sec)
Step 1 of 1: serine--tRNA ligase (EC 6.1.1.11). Genes: serS (J5U22_02830, A0A8F5C3D1)
  tRNA(Sec) + L-serine + ATP = L-seryl-tRNA(Sec) + AMP + diphosphate + H(+) [RHEA:42580]
  tRNA(Ser) + L-serine + ATP = L-seryl-tRNA(Ser) + AMP + diphosphate + H(+) [RHEA:12292]

Pathway: selenocysteinyl-tRNA(Sec) biosynthesis (aminoacyl-trna biosynthesis) in Saccharolobus shibatae.
